EMBL GEMs Williamsia muralis NBRC 105860: Vitamins and Cofactor Biosynthesis
Organism: Williamsia muralis NBRC 105860
7 reactions and 6 genes.
The model file names no subsystems; reactions are grouped by the subsystem or pathway that their identifiers have in BiGG, VMH, KEGG or MetaCyc, so a group may be only a fragment of its pathway.

- CoA + H2O => 2 H+ + Pantetheine 4'-phosphate + Adenosine 3',5'-bisphosphate in the cytosol. Acyl Carrier Protein Synthase (EC 3.6.1.-), encoded by WP_062795121.1.
- 4-Amino-5-hydroxymethyl-2-methylpyrimidine + CTP => 4-Amino-2-methyl-5-phosphomethylpyrimidine + CDP + H+ in the cytosol. Hydroxymethylpyrimidine kinase (CTP), encoded by WP_062795811.1.
- 4-Amino-5-hydroxymethyl-2-methylpyrimidine + UTP => 4-Amino-2-methyl-5-phosphomethylpyrimidine + H+ + UDP in the cytosol. Hydroxymethylpyrimidine kinase (UTP), encoded by WP_062795811.1.
- 4-Amino-5-hydroxymethyl-2-methylpyrimidine + GTP => 4-Amino-2-methyl-5-phosphomethylpyrimidine + GDP + H+ in the cytosol. Hydroxymethylpyrimidine kinase (GTP), encoded by WP_062795811.1.
- 2-C-methyl-D-erythritol 2,4-cyclodiphosphate + H+ + Ferredoxin (reduced form 4:2) => 1-hydroxy-2-methyl-2-(E)-butenyl 4-diphosphate + H2O + Ferredoxin (oxidized form 4:2) in the cytosol. 2C-methyl-D-erythritol 2,4 cyclodiphosphate dehydratase, encoded by WP_023963929.1.
- FADH2 + H+ + 5,10-Methylenetetrahydrofolate => 5-Methyltetrahydrofolate + FAD in the cytosol. 5,10-methylenetetrahydrofolate reductase (FADH2) (EC 1.7.99.5), encoded by WP_084248034.1.
- D-4'-Phosphopantothenate + CTP + L-Cysteine => N-((R)-4-Phosphopantothenoyl)-L-cysteine + CDP + H+ + Phosphate in the cytosol. Phosphopantothenate-cysteine ligase (EC 6.3.2.5), encoded by WP_023959447.1 or WP_062795441.1.